Pag.A09G000631.1.v3.1
Organism: Populus alba x Populus glandulosa

Receptors in cell-cell communication lists:
- Pag.A02G001982.2.v3.1: listed by PlantPhoneDB; from orthologs
- Pag.A02G001982.3.v3.1: listed by PlantPhoneDB; from orthologs
- Pag.A02G002011.1.v3.1: listed by PlantPhoneDB; from orthologs
- Pag.A10G000540.3.v3.1: listed by PlantPhoneDB; from orthologs
- Pag.A10G000540.4.v3.1: listed by PlantPhoneDB; from orthologs
- Pag.A10G001393.1.v3.1: listed by PlantPhoneDB; from orthologs
- Pag.B01G000481.1.v3.1: listed by PlantPhoneDB; from orthologs
- Pag.B01G000481.2.v3.1: listed by PlantPhoneDB; from orthologs
- Pag.B01G000494.1.v3.1: listed by PlantPhoneDB; from orthologs
- Pag.B05G001361.1.v3.1: listed by PlantPhoneDB; from orthologs
- Pag.B06G002012.1.v3.1: listed by PlantPhoneDB; from orthologs
- Pag.B10G000835.9.v3.1: listed by PlantPhoneDB; from orthologs